Organism: Serilophus lunatus. Proteins placed by automatic annotation (unreviewed entries).

Sub-pathway: 5-phospho-alpha-D-ribose 1-diphosphate from D-ribose 5-phosphate (route I)
Step 1 of 1: ribose-phosphate diphosphokinase (EC 2.7.6.1). Genes: Prps2 (SERLUN_R02071, A0A7L1DDE4)
  D-ribose 5-phosphate + ATP = 5-phospho-alpha-D-ribose 1-diphosphate + AMP + H(+) [RHEA:15609]

Pathway: 5-phospho-alpha-D-ribose 1-diphosphate biosynthesis (metabolic intermediate biosynthesis) in Serilophus lunatus.
